# Ribosome - Callithrix jacchus (white-tufted-ear marmoset)
KEGG pathway cjc03010
Organism: Callithrix jacchus (white-tufted-ear marmoset) (Eukaryotes > Animals > Mammals > Primates)
Derived from the reference map by orthology, which does not show that the pathway is active here.
Class: Genetic Information Processing > Translation

Genes:
  MRPS2 (100410755): 28S ribosomal protein S2, mitochondrial isoform X1 [K02967]
  MRPS5 (100410262): 28S ribosomal protein S5, mitochondrial isoform X3 [K02988]
  MRPS6 (103789637): 28S ribosomal protein S6, mitochondrial [K02990]
  MRPS7 (100387616): 28S ribosomal protein S7, mitochondrial [K02992]
  MRPS9 (100399242): 28S ribosomal protein S9, mitochondrial isoform X1 [K02996]
  MRPS10 (100409345): 28S ribosomal protein S10, mitochondrial isoform X3 [K02946]
  MRPS11 (100412007): 28S ribosomal protein S11, mitochondrial isoform X1 [K02948]
  100404255: 28S ribosomal protein S11, mitochondrial-like [K02948]
  MRPS12 (103789936): 28S ribosomal protein S12, mitochondrial [K02950]
  MRPS14 (100391303): 28S ribosomal protein S14, mitochondrial isoform X1 [K02954]
  103790224: 28S ribosomal protein S14, mitochondrial-like [K02954]
  100393069: 28S ribosomal protein S15, mitochondrial [K02956]
  MRPS15 (108587675): 28S ribosomal protein S15, mitochondrial isoform X1 [K02956]
  MRPS16 (100391506): 28S ribosomal protein S16, mitochondrial [K02959]
  100388617: 28S ribosomal protein S17, mitochondrial-like [K02961]
  103793741: 28S ribosomal protein S17, mitochondrial-like [K02961]
  MRPS18A (100403398): 39S ribosomal protein S18a, mitochondrial [K02963]
  MRPS18C (100402309): 28S ribosomal protein S18c, mitochondrial isoform X1 [K02963]
  MRPS21 (100402916): 28S ribosomal protein S21, mitochondrial [K02970]
  103787633: 28S ribosomal protein S21, mitochondrial-like [K02970]
  RPS2 (100407233): 40S ribosomal protein S2 [K02981]
  100385887: 40S ribosomal protein S2 [K02981]
  100389593: 40S ribosomal protein S2-like [K02981]
  100394437: 40S ribosomal protein S2-like [K02981]
  100404139: 40S ribosomal protein S2-like [K02981]
  103787557: 40S ribosomal protein S2-like [K02981]
  108593374: 40S ribosomal protein S2-like [K02981]
  RPS3 (100401038): 40S ribosomal protein S3 [K02985]
  RPS3A (100393609): 40S ribosomal protein S3a [K02984]
  100404525: 40S ribosomal protein S3a [K02984]
  100394558: 40S ribosomal protein S3a-like [K02984]
  103794898: 40S ribosomal protein S3a [K02984]
  100386955: 40S ribosomal protein S3a-like [K02984]
  100391896: 40S ribosomal protein S3a-like [K02984]
  100398302: 40S ribosomal protein S3a-like [K02984]
  100405622: 40S ribosomal protein S3a-like [K02984]
  100410463: 40S ribosomal protein S3a-like [K02984]
  100410792: 40S ribosomal protein S3a [K02984]
  100415383: 40S ribosomal protein S3a [K02984]
  103793162: 40S ribosomal protein S3a-like [K02984]
  108591845: 40S ribosomal protein S3a-like [K02984]
  128928145: 40S ribosomal protein S3a [K02984]
  100402060: 40S ribosomal protein S4, X isoform-like [K02987]
  100391528: 40S ribosomal protein S4, X isoform-like [K02987]
  100411291: 40S ribosomal protein S4, X isoform-like [K02987]
  100397534: 40S ribosomal protein S4, X isoform [K02987]
  103794402: 40S ribosomal protein S4, X isoform-like [K02987]
  RPS4X (100395458): 40S ribosomal protein S4, X isoform isoform X1 [K02987]
  100415309: 40S ribosomal protein S4-like [K02987]
  118150934: 40S ribosomal protein S4, Y [K02987]
  RPS5 (100393284): 40S ribosomal protein S5 [K02989]
  RPS6 (100412650): 40S ribosomal protein S6 [K02991]
  100395673: 40S ribosomal protein S6-like [K02991]
  100398705: 40S ribosomal protein S6-like [K02991]
  100393608: 40S ribosomal protein S6-like [K02991]
  103791583: 40S ribosomal protein S6-like [K02991]
  108589548: 40S ribosomal protein S6-like [K02991]
  118155347: 40S ribosomal protein S6 [K02991]
  118155393: 40S ribosomal protein S6 [K02991]
  RPS7 (100413856): 40S ribosomal protein S7 [K02993]
  100402218: 40S ribosomal protein S7 [K02993]
  100389540: 40S ribosomal protein S7-like [K02993]
  100403855: 40S ribosomal protein S7-like [K02993]
  100404704: 40S ribosomal protein S7-like [K02993]
  100409857: 40S ribosomal protein S7-like [K02993]
  100412225: 40S ribosomal protein S7-like [K02993]
  100896246: 40S ribosomal protein S7-like [K02993]
  108588480: 40S ribosomal protein S7-like [K02993]
  RPS8 (100392699): 40S ribosomal protein S8 [K02995]
  100391362: 40S ribosomal protein S8-like [K02995]
  RPS9 (100409118): 40S ribosomal protein S9 [K02997]
  100388574: 40S ribosomal protein S9-like [K02997]
  RPS10 (103792402): 40S ribosomal protein S10 isoform X4 [K02947]
  100389518: 40S ribosomal protein S10 [K02947]
  100387458: 40S ribosomal protein S10-like [K02947]
  100400912: 40S ribosomal protein S10-like [K02947]
  100403655: 40S ribosomal protein S10-like [K02947]
  100407499: 40S ribosomal protein S10 [K02947]
  118149437: 40S ribosomal protein S10-like [K02947]
  118150139: 40S ribosomal protein S10-like [K02947]
  118150286: 40S ribosomal protein S10-like [K02947]
  RPS11 (100396646): 40S ribosomal protein S11 [K02949]
  100407326: 40S ribosomal protein S11-like [K02949]
  100410631: 40S ribosomal protein S12 [K02951]
  RPS12 (100386515): 40S ribosomal protein S12 [K02951]
  108593413: 40S ribosomal protein S12-like [K02951]
  RPS13 (100399228): 40S ribosomal protein S13 [K02953]
  100393007: 40S ribosomal protein S13 [K02953]
  100896443: 40S ribosomal protein S14 [K02955]
  RPS14 (100407503): 40S ribosomal protein S14 [K02955]
  100390468: 40S ribosomal protein S15a-like [K02957]
  100391846: 40S ribosomal protein S15a-like [K02957]
  100389839: 40S ribosomal protein S15a-like [K02957]
  100404198: 40S ribosomal protein S15a-like [K02957]
  100406774: 40S ribosomal protein S15a-like [K02957]
  108589884: 40S ribosomal protein S15a-like [K02957]
  118142948: 40S ribosomal protein S15a-like [K02957]
  118150206: 40S ribosomal protein S15a-like [K02957]
  118152707: 40S ribosomal protein S15a-like [K02957]
  RPS16 (100397979): 40S ribosomal protein S16 [K02960]
  100385614: 40S ribosomal protein S17 [K02962]
  100414095: 40S ribosomal protein S17-like [K02962]
  RPS17 (100394605): 40S ribosomal protein S17 isoform X2 [K02962]
  100387244: 40S ribosomal protein S17-like [K02962]
  100387560: 40S ribosomal protein S17-like [K02962]
  118143125: 40S ribosomal protein S17-like [K02962]
  128932211: LOW QUALITY PROTEIN: 40S ribosomal protein S17-like [K02962]
  128932552: 40S ribosomal protein S17-like [K02962]
  RPS18 (100399899): 40S ribosomal protein S18 [K02964]
  100386234: 40S ribosomal protein S18-like [K02964]
  103788586: 40S ribosomal protein S18-like [K02964]
  RPS19 (100403899): 40S ribosomal protein S19 [K02966]
  100413757: 40S ribosomal protein S19 [K02966]
  103792356: 40S ribosomal protein S19-like [K02966]
  RPS20 (103787203): 40S ribosomal protein S20 [K02969]
  100386128: 40S ribosomal protein S20 [K02969]
  118152838: 40S ribosomal protein S20-like [K02969]
  RPS21 (100389531): 40S ribosomal protein S21 [K02971]
  100408130: 40S ribosomal protein S21-like [K02971]
  108590957: 40S ribosomal protein S21-like [K02971]
  RPS23 (100404713): 40S ribosomal protein S23 [K02973]
  100401854: 40S ribosomal protein S23 [K02973]
  103790956: 40S ribosomal protein S23-like [K02973]
  100414020: 40S ribosomal protein S24 [K02974]
  100397481: 40S ribosomal protein S24 [K02974]
  100385442: 40S ribosomal protein S24-like [K02974]
  100393271: 40S ribosomal protein S24-like [K02974]
  100396314: 40S ribosomal protein S24-like [K02974]
  100397479: 40S ribosomal protein S24-like [K02974]
  RPS24 (100401174): 40S ribosomal protein S24 isoform X2 [K02974]
  100393451: 40S ribosomal protein S24-like [K02974]
  100404787: 40S ribosomal protein S24-like [K02974]
  100410666: 40S ribosomal protein S24-like [K02974]
  100410972: 40S ribosomal protein S24-like [K02974]
  100412041: 40S ribosomal protein S24-like [K02974]
  100414110: 40S ribosomal protein S24-like [K02974]
  108588663: 40S ribosomal protein S24-like [K02974]
  108590784: 40S ribosomal protein S24-like isoform X1 [K02974]
  108593503: 40S ribosomal protein S24-like [K02974]
  108593798: 40S ribosomal protein S24-like [K02974]
  118151561: 40S ribosomal protein S24-like [K02974]
  108591035: 40S ribosomal protein S24-like [K02974]
  RPS25 (100412991): 40S ribosomal protein S25 [K02975]
  100400905: 40S ribosomal protein S25-like [K02975]
  128930091: 40S ribosomal protein S25-like [K02975]
  RPS26 (100414359): 40S ribosomal protein S26 [K02976]
  108591143: 40S ribosomal protein S26-like [K02976]
  100405537: 40S ribosomal protein S26-like [K02976]
  100391390: 40S ribosomal protein S26-like [K02976]
  108587881: 40S ribosomal protein S26-like [K02976]
  100386254: 40S ribosomal protein S26-like [K02976]
  100412161: 40S ribosomal protein S26-like [K02976]
  108587858: 40S ribosomal protein S27-like [K02978]
  108593633: 40S ribosomal protein S27-like [K02978]
  RPS27L (100395498): 40S ribosomal protein S27-like isoform X2 [K02978]
  108594116: 40S ribosomal protein S27-like [K02978]
  108588476: 40S ribosomal protein S27-like [K02978]
  108588012: 40S ribosomal protein S27-like [K02978]
  108593942: 40S ribosomal protein S27-like [K02978]
  108589529: 40S ribosomal protein S27-like [K02978]
  RPS27 (100412095): 40S ribosomal protein S27 [K02978]
  108591975: 40S ribosomal protein S27-like [K02978]
  108589472: 40S ribosomal protein S27 [K02978]
  108591692: 40S ribosomal protein S27-like [K02978]
  108591413: 40S ribosomal protein S27-like [K02978]
  108591802: 40S ribosomal protein S27 [K02978]
  108589416: 40S ribosomal protein S27 [K02978]
  108593120: 40S ribosomal protein S27-like [K02978]
  108592894: 40S ribosomal protein S27-like [K02978]
  108589801: 40S ribosomal protein S27-like [K02978]
  118143794: 40S ribosomal protein S27-like [K02978]
  100401133: ubiquitin-40S ribosomal protein S27a [K02977]
  RPS27A (100394663): ubiquitin-40S ribosomal protein S27a [K02977]
  100385218: ubiquitin-like [K02977]
  100401239: ubiquitin-40S ribosomal protein S27a [K02977]
  100411672: ubiquitin-40S ribosomal protein S27a [K02977]
  100385444: ubiquitin-40S ribosomal protein S27a-like [K02977]
  100386441: ubiquitin-40S ribosomal protein S27a-like [K02977]
  100405901: ubiquitin-40S ribosomal protein S27a-like [K02977]
  108588089: ubiquitin-40S ribosomal protein S27a-like [K02977]
  108588670: ubiquitin-40S ribosomal protein S27a-like [K02977]
  108588938: ubiquitin-40S ribosomal protein S27a-like [K02977]
  108591598: ubiquitin-40S ribosomal protein S27a-like [K02977]
  118144144: ubiquitin-40S ribosomal protein S27a-like [K02977]
  118145538: ubiquitin-40S ribosomal protein S27a-like [K02977]
  118146375: ubiquitin-40S ribosomal protein S27a-like [K02977]
  118149224: ubiquitin-40S ribosomal protein S27a-like [K02977]
  118150936: ubiquitin-40S ribosomal protein S27a [K02977]
  118153476: ubiquitin-40S ribosomal protein S27a-like [K02977]
  118153894: ubiquitin-40S ribosomal protein S27a [K02977]
  RPS28 (100414739): 40S ribosomal protein S28 [K02979]
  108588797: 40S ribosomal protein S28-like [K02979]
  RPS29 (100406496): 40S ribosomal protein S29 [K02980]
  100896043: 40S ribosomal protein S29 [K02980]
  108587804: 40S ribosomal protein S29-like [K02980]
  108587809: 40S ribosomal protein S29-like [K02980]
  118147935: 40S ribosomal protein S29-like [K02980]
  FAU (100410858): FAU ubiquitin-like and ribosomal protein S30 [K02983]
  108593667: 40S ribosomal protein SA-like [K02998]
  100387309: 40S ribosomal protein SA-like [K02998]
  RPSA (100386844): 40S ribosomal protein SA [K02998]
  100385683: 40S ribosomal protein SA [K02998]
  100400370: 40S ribosomal protein SA-like [K02998]
  108591553: 40S ribosomal protein SA-like [K02998]
  108592092: 40S ribosomal protein SA-like [K02998]
  100386315: 40S ribosomal protein SA [K02998]
  100386289: 40S ribosomal protein SA-like [K02998]
  118145074: 40S ribosomal protein SA [K02998]
  118151346: 40S ribosomal protein SA-like [K02998]
  128930506: 40S ribosomal protein SA-like [K02998]
  128931322: 40S ribosomal protein SA-like [K02998]
  MRPL1 (100408241): 39S ribosomal protein L1, mitochondrial isoform X1 [K02863]
  MRPL2 (100385428): 39S ribosomal protein L2, mitochondrial isoform X3 [K02886]
  MRPL3 (100410167): 39S ribosomal protein L3, mitochondrial isoform X1 [K02906]
  MRPL4 (100393144): 39S ribosomal protein L4, mitochondrial [K02926]
  MRPL12 (103793427): 39S ribosomal protein L12, mitochondrial [K02935]
  MRPL9 (100399521): 39S ribosomal protein L9, mitochondrial isoform X1 [K02939]
  MRPL10 (100398944): 39S ribosomal protein L10, mitochondrial isoform X2 [K02864]
  MRPL11 (100392839): 39S ribosomal protein L11, mitochondrial [K02867]
  MRPL13 (100403753): 39S ribosomal protein L13, mitochondrial isoform X1 [K02871]
  MRPL14 (100385914): 39S ribosomal protein L14, mitochondrial isoform X1 [K02874]
  MRPL15 (100394316): 39S ribosomal protein L15, mitochondrial [K02876]
  100409932: LOW QUALITY PROTEIN: 39S ribosomal protein L15, mitochondrial-like [K02876]
  MRPL16 (100401288): 39S ribosomal protein L16, mitochondrial [K02878]
  MRPL17 (100408444): 39S ribosomal protein L17, mitochondrial [K02879]
  MRPL18 (100411510): 39S ribosomal protein L18, mitochondrial isoform X1 [K02881]
  MRPL19 (100395745): 39S ribosomal protein L19, mitochondrial [K02884]
  MRPL20 (100410829): 39S ribosomal protein L20, mitochondrial isoform X2 [K02887]
  MRPL21 (100407361): 39S ribosomal protein L21, mitochondrial [K02888]
  MRPL22 (100395998): 39S ribosomal protein L22, mitochondrial isoform X2 [K02890]
  MRPL23 (100395974): 39S ribosomal protein L23, mitochondrial isoform X1 [K02892]
  MRPL24 (100410414): 39S ribosomal protein L24, mitochondrial [K02895]
  MRPL27 (100412592): 39S ribosomal protein L27, mitochondrial isoform X1 [K02899]
  103792415: 39S ribosomal protein L27, mitochondrial-like [K02899]
  100401699: 39S ribosomal protein L27, mitochondrial [K02899]
  MRPL28 (100393090): 39S ribosomal protein L28, mitochondrial isoform X1 [K02902]
  MRPL30 (100401680): 39S ribosomal protein L30, mitochondrial isoform X1 [K02907]
  MRPL32 (100403087): 39S ribosomal protein L32, mitochondrial [K02911]
  MRPL33 (100396835): 39S ribosomal protein L33, mitochondrial [K02913]
  MRPL34 (100392167): 39S ribosomal protein L34, mitochondrial [K02914]
  MRPL35 (100406875): 39S ribosomal protein L35, mitochondrial isoform X3 [K02916]
  100395445: 39S ribosomal protein L36, mitochondrial-like [K02919]
  MRPL36 (100393250): 39S ribosomal protein L36, mitochondrial isoform X2 [K02919]
  RPL3 (100397989): 60S ribosomal protein L3 [K02925]
  RPL3L (100393929): 60S ribosomal protein L3-like [K02925]
  128928036: 60S ribosomal protein L3-like [K02925]
  RPL4 (100387038): 60S ribosomal protein L4 [K02930]
  100408305: 60S ribosomal protein L4-like [K02930]
  108588985: 60S ribosomal protein L5-like [K02932]
  100406802: 60S ribosomal protein L5 [K02932]
  RPL5 (100401520): 60S ribosomal protein L5 isoform X1 [K02932]
  100401954: 60S ribosomal protein L5 [K02932]
  RPL6 (100415260): 60S ribosomal protein L6 [K02934]
  100389591: 60S ribosomal protein L6-like [K02934]
  100408929: 60S ribosomal protein L6-like [K02934]
  100409542: 60S ribosomal protein L6-like [K02934]
  103791927: 60S ribosomal protein L6-like [K02934]
  118142940: 60S ribosomal protein L6-like [K02934]
  118152843: 60S ribosomal protein L6 [K02934]
  118152993: 60S ribosomal protein L6-like [K02934]
  RPL7 (100408843): 60S ribosomal protein L7 isoform X1 [K02937]
  100390238: 60S ribosomal protein L7 [K02937]
  118144155: 60S ribosomal protein L7 [K02937]
  100413736: LOW QUALITY PROTEIN: 60S ribosomal protein L7a [K02936]
  100404333: LOW QUALITY PROTEIN: 60S ribosomal protein L7a-like [K02936]
  100392033: 60S ribosomal protein L7a [K02936]
  100395604: LOW QUALITY PROTEIN: 60S ribosomal protein L7a-like [K02936]
  100390678: 60S ribosomal protein L7a-like [K02936]
  100397595: 60S ribosomal protein L7a-like [K02936]
  100401150: 60S ribosomal protein L7a [K02936]
  100414678: LOW QUALITY PROTEIN: 60S ribosomal protein L7a-like [K02936]
  108588253: 60S ribosomal protein L7a-like [K02936]
  108593752: 60S ribosomal protein L7a-like [K02936]
  118147943: 60S ribosomal protein L7a-like [K02936]
  RPL8 (100387563): 60S ribosomal protein L8 [K02938]
  100388144: 60S ribosomal protein L8 [K02938]
  RPL9 (100388301): 60S ribosomal protein L9 isoform X1 [K02940]
  100411952: 60S ribosomal protein L9-like [K02940]
  RPL10L (100398751): 60S ribosomal protein L10-like [K02866]
  RPL10 (100415355): 60S ribosomal protein L10 isoform X2 [K02866]
  RPL10A (100400624): 60S ribosomal protein L10a [K02865]
  100410823: 60S ribosomal protein L10a-like [K02865]
  RPL11 (100391601): 60S ribosomal protein L11 [K02868]
  RPL12 (100393950): 60S ribosomal protein L12 isoform X2 [K02870]
  100405643: 60S ribosomal protein L12 [K02870]
  100405000: 60S ribosomal protein L12 [K02870]
  100390346: 60S ribosomal protein L12-like [K02870]
  100391828: 60S ribosomal protein L12-like [K02870]
  100397128: 60S ribosomal protein L12-like [K02870]
  RPL13 (100408284): 60S ribosomal protein L13 [K02873]
  100404320: 60S ribosomal protein L13 [K02873]
  100395054: 60S ribosomal protein L13-like [K02873]
  RPL13A (100396027): 60S ribosomal protein L13a [K02872]
  100397019: 60S ribosomal protein L13a-like [K02872]
  100401558: 60S ribosomal protein L13a-like [K02872]
  RPL14 (100394454): 60S ribosomal protein L14 isoform X1 [K02875]
  100411120: 60S ribosomal protein L14-like [K02875]
  103787664: 60S ribosomal protein L15-like [K02877]
  RPL15 (100392267): 60S ribosomal protein L15 [K02877]
  100395372: 60S ribosomal protein L15-like [K02877]
  100400836: 60S ribosomal protein L15-like [K02877]
  100394948: 60S ribosomal protein L15-like [K02877]
  100398394: 60S ribosomal protein L17 [K02880]
  RPL17 (100399964): 60S ribosomal protein L17 [K02880]
  100411528: 60S ribosomal protein L17-like [K02880]
  100393288: 60S ribosomal protein L17-like [K02880]
  100396012: 60S ribosomal protein L17-like [K02880]
  100405079: 60S ribosomal protein L17-like [K02880]
  103795388: 60S ribosomal protein L17-like [K02880]
  108591766: 60S ribosomal protein L17-like [K02880]
  108591869: 60S ribosomal protein L17-like [K02880]
  108593139: 60S ribosomal protein L17-like [K02880]
  RPL18 (100403300): 60S ribosomal protein L18 [K02883]
  RPL18A (100405101): 60S ribosomal protein L18a isoform X2 [K02882]
  RPL19 (100387727): 60S ribosomal protein L19 [K02885]
  100385238: 60S ribosomal protein L19-like [K02885]
  100385628: 60S ribosomal protein L19-like [K02885]
  100386180: 60S ribosomal protein L19-like [K02885]
  100396382: 60S ribosomal protein L19-like [K02885]
  100394102: 60S ribosomal protein L19-like [K02885]
  100414154: 60S ribosomal protein L19-like [K02885]
  108588751: 60S ribosomal protein L19-like [K02885]
  108590731: 60S ribosomal protein L19-like [K02885]
  RPL21 (100389788): 60S ribosomal protein L21 [K02889]
  100399394: 60S ribosomal protein L21 [K02889]
  103788718: 60S ribosomal protein L21-like [K02889]
  108588815: 60S ribosomal protein L21-like [K02889]
  108588868: 60S ribosomal protein L21-like [K02889]
  108589749: 60S ribosomal protein L21-like [K02889]
  108590603: 60S ribosomal protein L21-like [K02889]
  108592931: 60S ribosomal protein L21-like [K02889]
  108592948: 60S ribosomal protein L21-like [K02889]
  108593226: 60S ribosomal protein L21-like [K02889]
  108594028: 60S ribosomal protein L21-like [K02889]
  118148519: 60S ribosomal protein L21-like [K02889]
  118152862: 60S ribosomal protein L21-like [K02889]
  118153695: 60S ribosomal protein L21-like [K02889]
  128930535: 60S ribosomal protein L21-like [K02889]
  128930664: 60S ribosomal protein L21-like [K02889]
  RPL22L1 (100398428): 60S ribosomal protein L22-like 1 isoform X2 [K02891]
  RPL22 (100407446): 60S ribosomal protein L22 [K02891]
  RPL23 (100414509): 60S ribosomal protein L23 [K02894]
  100385598: 60S ribosomal protein L23-like [K02894]
  RPL23A (100405719): 60S ribosomal protein L23a [K02893]
  100398126: 60S ribosomal protein L23a-like [K02893]
  100400062: 60S ribosomal protein L23a-like [K02893]
  100393678: 60S ribosomal protein L23a-like [K02893]
  100412723: 60S ribosomal protein L23a-like [K02893]
  108589849: 60S ribosomal protein L23a-like [K02893]
  108591684: 60S ribosomal protein L23a-like [K02893]
  108592183: 60S ribosomal protein L23a-like [K02893]
  108592290: 60S ribosomal protein L23a-like [K02893]
  108592932: 60S ribosomal protein L23a-like [K02893]
  108593963: 60S ribosomal protein L23a-like [K02893]
  118148436: 60S ribosomal protein L23a-like [K02893]
  128932004: 60S ribosomal protein L23a-like [K02893]
  RSL24D1 (100398266): probable ribosome biogenesis protein RLP24 [K02896]
  RPL24 (100413622): 60S ribosomal protein L24 [K02896]
  100394543: 60S ribosomal protein L24-like [K02896]
  103788510: probable ribosome biogenesis protein RLP24 [K02896]
  103789488: probable ribosome biogenesis protein RLP24 [K02896]
  103793891: 60S ribosomal protein L24-like [K02896]
  103795168: 60S ribosomal protein L24-like [K02896]
  118143170: probable ribosome biogenesis protein RLP24 [K02896]
  118150096: 60S ribosomal protein L24 [K02896]
  108593825: 60S ribosomal protein L26-like [K02898]
  108589033: 60S ribosomal protein L26-like [K02898]
  LOC100414356 (100414356): 60S ribosomal protein L26 [K02898]
  100388424: 60S ribosomal protein L26-like [K02898]
  LOC108591240 (108591240): 60S ribosomal protein L26 [K02898]
  ERGIC1 (100393371): endoplasmic reticulum-Golgi intermediate compartment protein 1 isoform X2 [K02898]
  108589342: 60S ribosomal protein L26-like [K02898]
  100409208: 60S ribosomal protein L26-like [K02898]
  100387336: 60S ribosomal protein L26-like [K02898]
  RPL26 (100407300): 60S ribosomal protein L26 [K02898]
  LOC100395849 (100395849): 60S ribosomal protein L26 [K02898]
  100409753: 60S ribosomal protein L26-like [K02898]
  100414289: 60S ribosomal protein L26-like [K02898]
  108588312: 60S ribosomal protein L26-like [K02898]
  118143171: 60S ribosomal protein L26-like [K02898]
  RPL27 (100386524): 60S ribosomal protein L27 [K02901]
  100394517: 60S ribosomal protein L27-like [K02901]
  RPL27A (100398499): 60S ribosomal protein L27a isoform X1 [K02900]
  118151041: 60S ribosomal protein L27a-like [K02900]
  RPL28 (100391210): 60S ribosomal protein L28 isoform X2 [K02903]
  103794477: 60S ribosomal protein L28 [K02903]
  108590720: 60S ribosomal protein L29-like [K02905]
  RPL29 (103792812): 60S ribosomal protein L29 [K02905]
  108592084: 60S ribosomal protein L29-like [K02905]
  108588053: 60S ribosomal protein L29-like [K02905]
  108589993: 60S ribosomal protein L29 [K02905]
  108590961: 60S ribosomal protein L29-like [K02905]
  118150453: 60S ribosomal protein L29-like [K02905]
  118152706: 60S ribosomal protein L29 [K02905]
  128928793: 60S ribosomal protein L29-like [K02905]
  128929277: 60S ribosomal protein L29-like [K02905]
  128931796: 60S ribosomal protein L29-like [K02905]
  100411835: 60S ribosomal protein L30-like [K02908]
  RPL30 (100389129): 60S ribosomal protein L30 [K02908]
  RPL31 (100415523): 60S ribosomal protein L31 [K02910]
  108591274: 60S ribosomal protein L31 [K02910]
  108589623: LOW QUALITY PROTEIN: 60S ribosomal protein L31-like [K02910]
  100390962: 60S ribosomal protein L31-like [K02910]
  100400861: 60S ribosomal protein L31-like [K02910]
  100394983: 60S ribosomal protein L31-like [K02910]
  100411085: 60S ribosomal protein L31-like [K02910]
  100895129: 60S ribosomal protein L31-like [K02910]
  108588255: 60S ribosomal protein L31-like [K02910]
  108590594: 60S ribosomal protein L31-like [K02910]
  108590737: 60S ribosomal protein L31-like [K02910]
  118144937: 60S ribosomal protein L31-like [K02910]
  100415625: 60S ribosomal protein L32 [K02912]
  RPL32 (100385527): 60S ribosomal protein L32 [K02912]
  100386428: 60S ribosomal protein L32 [K02912]
  103796729: 60S ribosomal protein L32-like [K02912]
  108588284: 60S ribosomal protein L32-like [K02912]
  118152162: 60S ribosomal protein L32-like [K02912]
  118153787: 60S ribosomal protein L32-like [K02912]
  128930410: 60S ribosomal protein L32-like [K02912]
  128930505: 60S ribosomal protein L32-like [K02912]
  RPL34 (100396374): 60S ribosomal protein L34 isoform X1 [K02915]
  100405217: 60S ribosomal protein L34-like [K02915]
  100408296: 60S ribosomal protein L34-like [K02915]
  103788504: 60S ribosomal protein L34 [K02915]
  103789172: 60S ribosomal protein L34-like [K02915]
  108588468: 60S ribosomal protein L34-like [K02915]
  108592823: 60S ribosomal protein L34-like [K02915]
  RPL35 (100413255): 60S ribosomal protein L35 [K02918]
  RPL35A (100412555): 60S ribosomal protein L35a [K02917]
  100391006: 60S ribosomal protein L35a-like [K02917]
  100404189: 60S ribosomal protein L35a-like [K02917]
  108593129: 60S ribosomal protein L35a-like [K02917]
  RPL36 (100396518): 60S ribosomal protein L36 [K02920]
  100402633: 60S ribosomal protein L36-like [K02920]
  103792824: 60S ribosomal protein L36-like [K02920]
  RPL37 (100409927): 60S ribosomal protein L37 [K02922]
  108588627: 60S ribosomal protein L37-like [K02922]
  108589542: 60S ribosomal protein L37-like [K02922]
  108591209: 60S ribosomal protein L37-like [K02922]
  108592426: 60S ribosomal protein L37-like [K02922]
  108592801: 60S ribosomal protein L37-like [K02922]
  108593961: 60S ribosomal protein L37-like [K02922]
  118143092: 60S ribosomal protein L37 [K02922]
  118146404: 60S ribosomal protein L37-like [K02922]
  103796056: 60S ribosomal protein L37a-like [K02921]
  100386994: uncharacterized protein LOC100386994 [K02921]
  RPL37A (100411901): 60S ribosomal protein L37a [K02921]
  118145623: putative 60S ribosomal protein L37a-like protein [K02921]
  RPL38 (100413070): 60S ribosomal protein L38 [K02923]
  100388363: 60S ribosomal protein L38-like [K02923]
  100413631: 60S ribosomal protein L38 [K02923]
  108590303: 60S ribosomal protein L39 [K02924]
  RPL39L (100895451): 60S ribosomal protein L39-like isoform X1 [K02924]
  108591275: 60S ribosomal protein L39-like [K02924]
  108592737: 60S ribosomal protein L39-like [K02924]
  108591657: 60S ribosomal protein L39-like [K02924]
  108591873: 60S ribosomal protein L39-like [K02924]
  118150143: 60S ribosomal protein L39-like [K02924]
  103795515: uncharacterized protein LOC103795515 [K02927]
  100411827: ubiquitin-like [K02927]
  UBA52 (100413175): ubiquitin-60S ribosomal protein L40 [K02927]
  103788241: ubiquitin-60S ribosomal protein L40-like [K02927]
  103796361: ubiquitin-60S ribosomal protein L40-like [K02927]
  108592020: ubiquitin-60S ribosomal protein L40-like [K02927]
  118142913: ubiquitin-60S ribosomal protein L40-like [K02927]
  108593512: 60S ribosomal protein L36a-like [K02929]
  RPL36AL (100407590): 60S ribosomal protein L36a-like [K02929]
  108591893: 60S ribosomal protein L36a-like [K02929]
  103791541: 60S ribosomal protein L36a-like [K02929]
  108591201: 60S ribosomal protein L36a-like [K02929]
  103793772: 60S ribosomal protein L36a-like [K02929]
  100894890: 60S ribosomal protein L36a-like [K02929]
  108593243: 60S ribosomal protein L36a-like [K02929]
  RPL36A (100407306): 60S ribosomal protein L36a isoform X1 [K02929]
  128931663: 60S ribosomal protein L36a [K02929]
  RPLP0 (100410963): 60S acidic ribosomal protein P0 [K02941]
  RPLP1 (100403828): 60S acidic ribosomal protein P1 [K02942]
  100385005: 60S acidic ribosomal protein P1-like [K02942]
  100390038: 60S acidic ribosomal protein P1-like [K02942]
  100390179: 60S acidic ribosomal protein P1-like [K02942]
  100403008: 60S acidic ribosomal protein P1-like [K02942]
  100413370: 60S acidic ribosomal protein P1-like [K02942]
  118147716: 60S acidic ribosomal protein P1-like isoform X1 [K02942]
  RPLP2 (100401793): 60S acidic ribosomal protein P2 isoform X3 [K02943]
  128930796: 18S ribosomal RNA [K01979]
  128930798: 28S ribosomal RNA [K01982]
  110006321: RNA5-8S [K01986]
